# Various types of N-glycan biosynthesis - Lepisosteus oculatus (spotted gar)
KEGG pathway loc00513
Organism: Lepisosteus oculatus (spotted gar) (Eukaryotes > Animals > Fishes > other Actinopterygii)
Derived from the reference map by orthology, which does not show that the pathway is active here.
Class: Metabolism > Glycan biosynthesis and metabolism

## Reactions
(Glc)3 (GlcNAc)2 (Man)9 (PP-Dol)1 + Protein asparagine => Dolichyl diphosphate + (Glc)3 (GlcNAc)2 (Man)9 (Asn)1. Protein asparagine + G00008 <=> Dolichyl diphosphate + G00009 (R05976, EC 2.4.99.18). Catalysed by dolichyl-diphosphooligosaccharide---protein glycosyltransferase subunit 4: ost4 (102693193); dolichyl-diphosphooligosaccharide---protein glycosyltransferase: stt3b (102682324), stt3a (102692788); dolichyl-diphosphooligosaccharide---protein glycosyltransferase subunit 1 (ribophorin I): rpn1 (102690802); dolichyl-diphosphooligosaccharide---protein glycosyltransferase subunit DAD1/OST2: dad1 (102690720); dolichyl-diphosphooligosaccharide---protein glycosyltransferase subunit DDOST/WBP1: ddost (102687315); dolichyl-diphosphooligosaccharide---protein glycosyltransferase subunit MAGT1/TUSC3: tusc3 (102695195), magt1 (102696772); oligosaccharyltransferase complex subunit OSTC: ostc (102687625); dolichyl-diphosphooligosaccharide--protein glycosyltransferase subunit KCP2: krtcap2 (102685571).
(GlcNAc)2 (Man)9 (Asn)1 => (GlcNAc)2 (Man)8 (Asn)1. H2O + G00011 <=> D-Mannose + G10694 (R06722, EC 3.2.1.209). Catalysed by endoplasmic reticulum Man9GlcNAc2 1,2-alpha-mannosidase: man1b1b (102690638).
(GlcNAc)2 (Man)8 (Asn)1 => (GlcNAc)2 (Man)5 (Asn)1. G10694 + 3 H2O <=> G00012 + 3 D-Mannose (R12479, EC 3.2.1.113). Catalysed by mannosyl-oligosaccharide alpha-1,2-mannosidase: man1a2 (102686981), man1c1 (102687632), man1a1 (102698874).
(GlcNAc)3 (Man)5 (Asn)1 => (GlcNAc)3 (Man)3 (Asn)1. G00013 + 2 H2O <=> G00014 + 2 alpha-D-Mannose (R05984, EC 3.2.1.114). Catalysed by alpha-mannosidase II: man2a2 (102691193), man2a1 (102696037).
(GlcNAc)3 (Man)3 (Asn)1 => (GlcNAc)4 (Man)3 (Asn)1. UDP-N-acetyl-D-glucosamine + G00014 <=> UDP + G00015 (R05985, EC 2.4.1.143). Catalysed by alpha-1,6-mannosyl-glycoprotein beta-1,2-N-acetylglucosaminyltransferase: 102691853, mgat2 (102696707).
(GlcNAc)4 (Man)3 (Asn)1 => Core fucose. GDP-L-fucose + G00015 <=> GDP + Core fucose (R05988, EC 2.4.1.68). Catalysed by glycoprotein 6-alpha-L-fucosyltransferase: fut8 (102695396).
Core fucose => (Gal)2 (GlcNAc)4 (LFuc)1 (Man)3 (Asn)1. 2 UDP-D-galactose + Core fucose <=> 2 UDP + G00017 (R05989, EC 2.4.1.38). Catalysed by beta-1,4-galactosyltransferase 1: 102691443, b4galt1 (107077118); beta-1,4-galactosyltransferase 2: b4galt2 (102695017); beta-1,4-galactosyltransferase 3: 102682343, 102692803, b4galt3 (102696232).
(GlcNAc)3 (Man)3 (Asn)1 => (GlcNAc)3 (LFuc)1 (Man)3 (Asn)1. GDP-L-fucose + G00014 <=> GDP + G10770 (R09319, EC 2.4.1.68). Catalysed by glycoprotein 6-alpha-L-fucosyltransferase: fut8.
(Gal)1 (GlcNAc)3 (LFuc)1 (Man)3 (Asn)1 => (Gal)1 (GlcNAc)2 (LFuc)1 (Man)3 (Asn)1. G13057 + H2O <=> N-Acetyl-D-glucosamine + G13058 (R09323, EC 3.2.1.52). Catalysed by hexosaminidase: 102688115, hexd (102695543).
UDP-N-acetyl-D-glucosamine + N-Acetyl-D-glucosaminyldiphosphodolichol <=> UDP + N,N'-Chitobiosyldiphosphodolichol (R05970, EC 2.4.1.141). Catalysed by beta-1,4-N-acetylglucosaminyltransferase: alg13 (102692140); beta-1,4-N-acetylglucosaminyltransferase: alg14 (102687901).
GDP-D-mannose + N,N'-Chitobiosyldiphosphodolichol <=> GDP + G00003 (R05972, EC 2.4.1.142). Catalysed by beta-1,4-mannosyltransferase: alg1 (102698501).
GDP-D-mannose + G00003 <=> GDP + G00004 (R05973, EC 2.4.1.132). Catalysed by alpha-1,3/alpha-1,6-mannosyltransferase: alg2 (102683945).
UDP-N-acetyl-D-glucosamine + G00015 <=> UDP + G00020 (R05987, EC 2.4.1.145). Catalysed by alpha-1,3-mannosylglycoprotein beta-1,4-N-acetylglucosaminyltransferase A/B: mgat4a (102691838), mgat4d (102696962), mgat4b (102699023).
G00005 + GDP-D-mannose <=> G10526 + GDP (R06127, EC 2.4.1.131). Catalysed by alpha-1,2-mannosyltransferase: alg11 (102696284).
G10526 + GDP-D-mannose <=> G00006 + GDP (R06128, EC 2.4.1.131). Catalysed by alpha-1,2-mannosyltransferase: alg11.
GDP-D-mannose + G00004 <=> GDP + G00005 (R06238, EC 2.4.1.257). Catalysed by alpha-1,3/alpha-1,6-mannosyltransferase: alg2.
Dolichyl phosphate D-mannose + G00006 <=> Dolichyl phosphate + G10595 (R06258, EC 2.4.1.258). Catalysed by alpha-1,3-mannosyltransferase: alg3 (102686367).
Dolichyl phosphate D-mannose + G10596 <=> Dolichyl phosphate + G10597 (R06260, EC 2.4.1.260). Catalysed by alpha-1,6-mannosyltransferase: alg12 (102691088).
Dolichyl phosphate D-mannose + G10597 <=> Dolichyl phosphate + G00007 (R06261, EC 2.4.1.261). Catalysed by alpha-1,2-mannosyltransferase: alg9 (102698586).

## Interactions and regulation (reference wiring, genes placed by orthology)
man1b1b is linked to man1a2/man1c1/man1a1 (relation type not given).
man2a2/man2a1 is linked to mgat2/102691853 [MGAT2] (relation type not given).

## Other genes on the map
st3gal3 (102684544): CMP-N-acetylneuraminate-beta-1,4-galactoside alpha-2,3-sialyltransferase isoform X1 [K00781; EC 2.4.3.6]
b4galnt3b (102683937): beta-1,4-N-acetylgalactosaminyltransferase 3 isoform X1 [K09656; EC 2.4.1.244]
b4galnt4a (102689842): N-acetyl-beta-glucosaminyl-glycoprotein 4-beta-N-acetylgalactosaminyltransferase 1 [K09657; EC 2.4.1.244]
chst8 (102692109): carbohydrate 4-sulfotransferase 8 [K09672; EC 2.8.2.-]
hexa (102687947): beta-hexosaminidase subunit alpha [K12373; EC 3.2.1.52]
hexb (102690177): beta-hexosaminidase subunit beta isoform X1 [K12373; EC 3.2.1.52]
mgat4c (102687023): alpha-1,3-mannosyl-glycoprotein 4-beta-N-acetylglucosaminyltransferase C isoform X3 [K13748; EC 2.4.1.201, 2.4.1.145]
102690465: alpha-1,3-mannosyl-glycoprotein 4-beta-N-acetylglucosaminyltransferase C-like [K13748; EC 2.4.1.201, 2.4.1.145]
